dhurrin biosynthesis

Organism: Vitis vinifera
Source: GrapeCyc enzyme list, placed on PMN pathways by enzyme name (computationally predicted pathway/genome database)

Steps:
1. L-tyrosine + dioxygen + a reduced [NADPH-hemoprotein reductase] => N-hydroxy-L-tyrosine + H2O + an oxidized [NADPH-hemoprotein reductase] + H+ (EC 1.14.13.41; TYROSINE-N-MONOOXYGENASE-RXN)
   enzyme: tyrosine N-monooxygenase, encoded by Vitvi13g01910, Vitvi13g04036
2. N-hydroxy-L-tyrosine + dioxygen + a reduced [NADPH-hemoprotein reductase] => N,N-dihydroxy-L-tyrosine + an oxidized [NADPH-hemoprotein reductase] + H2O (EC 1.14.13.41; RXN-7748)
   enzyme: tyrosine N-monooxygenase, encoded by Vitvi13g01910, Vitvi13g04036
3. H+ + N,N-dihydroxy-L-tyrosine => (E)-4-hydroxyphenylacetaldehyde oxime + CO2 + H2O (EC 1.14.13.41; RXN-7749)
   no enzyme is linked to this step in the database
4. (E)-4-hydroxyphenylacetaldehyde oxime => (Z)-[(4-hydroxyphenyl)acetaldehyde oxime] (RXN-18144)
   no enzyme is linked to this step in the database
5. (Z)-[(4-hydroxyphenyl)acetaldehyde oxime] => 4-hydroxyphenylacetonitrile + H2O (RXN-12240)
   no enzyme is linked to this step in the database
6. 4-hydroxyphenylacetonitrile + dioxygen + a reduced [NADPH-hemoprotein reductase] => (S)-4-hydroxymandelonitrile + H2O + an oxidized [NADPH-hemoprotein reductase] (EC 1.14.13.42; 1.14.13.42-RXN)
   enzyme: hydroxyphenylacetonitrile 2-monooxygenase, encoded by Vitvi17g04089
7. UDP-α-D-glucose + (S)-4-hydroxymandelonitrile => H+ + UDP + dhurrin (EC 2.4.1.85; RXN-743)
   enzyme: UDP-glucose:p-hydroxymandelonitrile-O-glucosyltransferase, encoded by Vitvi06g00714, Vitvi06g00715, Vitvi17g04200

Genes (6): Vitvi13g01910, Vitvi13g04036, Vitvi17g04089, Vitvi06g00714, Vitvi06g00715, Vitvi17g04200

Identifier: PWY-861
Pathway class: Cyanogenic Glucoside Biosynthesis
Evidence in the reference record: computational

Summary (from the reference record of this pathway):
Dhurrin is a cyanogenic glucoside produced by seedlings of Sorghum bicolor. It functions as a plant defense compound. [PMID 11312134, 10585420]
